Nucleotide excision repair - Barrientosiimonas endolithica
KEGG pathway bei03420
Organism: Barrientosiimonas endolithica (Prokaryotes > Bacteria > Actinomycetota > Barrientosiimonas)
Projected from a reference pathway through KEGG orthologs, so not all of it need apply to this organism.
Class: Genetic Information Processing > Replication and repair

Genes:
mfd (GCM100_28860): transcription-repair-coupling factor [K03723; EC 5.6.2.4]
GCM100_18310: hypothetical protein [K03701]
uvrB (GCM100_18380): UvrABC system protein [K03702]
GCM100_18290: hypothetical protein [K03703]
GCM100_07960: ATP-dependent DNA helicase [K03657; EC 5.6.2.4]
GCM100_07990: hypothetical protein [K03657; EC 5.6.2.4]
GCM100_27650: hypothetical protein [K03657; EC 5.6.2.4]
GCM100_18720: DNA polymerase [K02335; EC 2.7.7.7]
GCM100_09690: hypothetical protein [K01972; EC 6.5.1.2]
GCM100_04130: putative DNA helicase [K10843; EC 5.6.2.4]
